Organism: Flavobacterium microcysteis. Proteins placed by automatic annotation (unreviewed entries).

Sub-pathway: glycine from L-serine
Step 1 of 1: glycine hydroxymethyltransferase (EC 2.1.2.1). Genes: glyA (FJA49_01785, A0A501QI59)
  (6R)-5,10-methylene-5,6,7,8-tetrahydrofolate + glycine + H2O = (6S)-5,6,7,8-tetrahydrofolate + L-serine [RHEA:15481]

Pathway: glycine biosynthesis (amino-acid biosynthesis) in Flavobacterium microcysteis.
